# Cellular respiration > tricarboxylic acid cycle > mitochondrial NAD-dependent malate dehydrogenase

Organism: Anthoceros agrestis
Source: MapMan bin assignment (PLAZA 5.0)

Genes assigned to this bin (1):
- AagrBONN_evm.TU.Sc2ySwM_340.194

Identifier: 2.3.8
Parent bin: Cellular respiration > tricarboxylic acid cycle
